Galactose metabolism - Maribacter sp. HTCC2170
KEGG pathway fbc00052
Organism: Maribacter sp. HTCC2170 (Prokaryotes > Bacteria > Bacteroidota > Maribacter)
The steps and any description are KEGG's general ones. This genome's genes are matched to them by orthology.
Class: Metabolism > Carbohydrate metabolism

Galactose degradation, Leloir pathway, galactose => alpha-D-glucose-1P (module M00632, complete in this genome):
Step 1: D-Galactose <=> alpha-D-Galactose (R10619, EC 5.1.3.3). Catalysed by aldose 1-epimerase: FB2170_00700, FB2170_14573.
Step 2: alpha-D-Galactose => alpha-D-Galactose 1-phosphate. ATP + alpha-D-Galactose <=> ADP + alpha-D-Galactose 1-phosphate (R01092, EC 2.7.1.6). Catalysed by galactokinase: FB2170_14568.
Step 3: alpha-D-Galactose 1-phosphate + UDP-glucose <=> UDP-alpha-D-galactose + D-Glucose 1-phosphate. UDP-glucose + alpha-D-Galactose 1-phosphate <=> D-Glucose 1-phosphate + UDP-alpha-D-galactose (R00955, EC 2.7.7.12). Catalysed by UDPglucose--hexose-1-phosphate uridylyltransferase: FB2170_14563.
Step 4: UDP-alpha-D-galactose <=> UDP-glucose. UDP-glucose <=> UDP-alpha-D-galactose (R00291, EC 5.1.3.2). Catalysed by UDP-glucose 4-epimerase: FB2170_03295.

Further reactions:
- D-Galactonate => 2-Dehydro-3-deoxy-D-galactonate. D-Galactonate <=> 2-Dehydro-3-deoxy-D-galactonate + H2O (R03033, EC 4.2.1.6). Catalysed by galactonate dehydratase: FB2170_02045.
- D-Tagatose 6-phosphate <=> D-Tagatose 1,6-bisphosphate. D-Tagatose 6-phosphate + ATP <=> D-Tagatose 1,6-bisphosphate + ADP (R03236, EC 2.7.1.11). Catalysed by 6-phosphofructokinase 1: FB2170_09866, FB2170_16991.
- D-Tagatose 6-phosphate <=> D-Tagatose 1,6-bisphosphate. CTP + D-Tagatose 6-phosphate <=> CDP + D-Tagatose 1,6-bisphosphate (R03237, EC 2.7.1.11). Catalysed by 6-phosphofructokinase 1: FB2170_09866, FB2170_16991.
- D-Tagatose 6-phosphate <=> D-Tagatose 1,6-bisphosphate. UTP + D-Tagatose 6-phosphate <=> UDP + D-Tagatose 1,6-bisphosphate (R03238, EC 2.7.1.11). Catalysed by 6-phosphofructokinase 1: FB2170_09866, FB2170_16991.
- D-Tagatose 6-phosphate <=> D-Tagatose 1,6-bisphosphate. ITP + D-Tagatose 6-phosphate <=> IDP + D-Tagatose 1,6-bisphosphate (R03239, EC 2.7.1.11). Catalysed by 6-phosphofructokinase 1: FB2170_09866, FB2170_16991.
- Lactose => alpha-D-Glucose + D-Galactose. Lactose + H2O <=> alpha-D-Glucose + D-Galactose (R01678, EC 3.2.1.23). Catalysed by beta-galactosidase: FB2170_04030, FB2170_10449, FB2170_11386, FB2170_15013.
- alpha-D-Glucose <=> alpha-D-Glucose 6-phosphate. ATP + alpha-D-Glucose <=> ADP + alpha-D-Glucose 6-phosphate (R01786, EC 2.7.1.2). Catalysed by glucokinase: FB2170_07529, FB2170_17456.
- Galactan => D-Galactose. Galactan + H2O <=> D-Galactose + Galactan (R01105, EC 3.2.1.23). Catalysed by beta-galactosidase: FB2170_04030, FB2170_10449, FB2170_11386, FB2170_15013.
- Sucrose => D-Glucose + D-Fructose. Sucrose + H2O <=> D-Fructose + D-Glucose (R00801, EC 3.2.1.20). Catalysed by alpha-glucosidase: FB2170_09306, FB2170_15338.
- D-Glucose 1-phosphate <=> alpha-D-Glucose 6-phosphate (R00959, EC 5.4.2.2). Catalysed by phosphoglucomutase: FB2170_13878.

Modules complete in this genome:
- Galactose degradation, Leloir pathway, galactose => alpha-D-glucose-1P (M00632)
- UDP-Gal biosynthesis, Gal => UDP-Gal (M00554)
